Pathway: Folate biosynthesis - Mycolicibacterium aichiense
KEGG pathway maic00790
Organism: Mycolicibacterium aichiense (Prokaryotes > Bacteria > Actinomycetota > Mycolicibacterium)
Derived from the reference map by orthology, which does not show that the pathway is active here.
Class: Metabolism > Metabolism of cofactors and vitamins

## Tetrahydrofolate biosynthesis, GTP => THF (module M00126, complete in this genome)
1. GTP => Formamidopyrimidine nucleoside triphosphate. GTP + H2O <=> Formamidopyrimidine nucleoside triphosphate (R00428, EC 3.5.4.16). Catalysed by GTP cyclohydrolase IA: folE (MAIC_04720).
2. Formamidopyrimidine nucleoside triphosphate => 2,5-Diaminopyrimidine nucleoside triphosphate. Formamidopyrimidine nucleoside triphosphate + H2O <=> 2,5-Diaminopyrimidine nucleoside triphosphate + Formate (R05046, EC 3.5.4.16). Catalysed by GTP cyclohydrolase IA: folE.
3. 2,5-Diaminopyrimidine nucleoside triphosphate <=> 2,5-Diamino-6-(5'-triphosphoryl-3',4'-trihydroxy-2'-oxopentyl)-amino-4-oxopyrimidine (R05048, EC 3.5.4.16). Catalysed by GTP cyclohydrolase IA: folE.
4. 2,5-Diamino-6-(5'-triphosphoryl-3',4'-trihydroxy-2'-oxopentyl)-amino-4-oxopyrimidine => 7,8-Dihydroneopterin 3'-triphosphate. 7,8-Dihydroneopterin 3'-triphosphate + H2O <=> 2,5-Diamino-6-(5'-triphosphoryl-3',4'-trihydroxy-2'-oxopentyl)-amino-4-oxopyrimidine (R04639, EC 3.5.4.16). Catalysed by GTP cyclohydrolase IA: folE.
5. 7,8-Dihydroneopterin 3'-triphosphate => Dihydroneopterin phosphate. Reaction R04638. No gene is listed for this step.
6. Dihydroneopterin phosphate => 7,8-Dihydroneopterin. Reaction R04621. No gene is listed for this step.
Alternative to steps 5-6: 7,8-Dihydroneopterin 3'-triphosphate => 7,8-Dihydroneopterin. 7,8-Dihydroneopterin 3'-triphosphate + 3 H2O <=> 7,8-Dihydroneopterin + 3 Orthophosphate (R04620, EC 3.1.3.1). Catalysed by alkaline phosphatase: MAIC_16690.
7. 7,8-Dihydroneopterin => 6-(Hydroxymethyl)-7,8-dihydropterin. 7,8-Dihydroneopterin <=> Glycolaldehyde + 6-(Hydroxymethyl)-7,8-dihydropterin (R03504, EC 4.1.2.25). Catalysed by 7,8-dihydroneopterin aldolase/epimerase/oxygenase: folB (MAIC_04740).
8. 6-(Hydroxymethyl)-7,8-dihydropterin => 6-Hydroxymethyl-7,8-dihydropterin diphosphate. ATP + 6-(Hydroxymethyl)-7,8-dihydropterin <=> AMP + 6-Hydroxymethyl-7,8-dihydropterin diphosphate (R03503, EC 2.7.6.3). Catalysed by 2-amino-4-hydroxy-6-hydroxymethyldihydropteridine diphosphokinase: folK (MAIC_04750).
9. From the product of step 7: 6-(Hydroxymethyl)-7,8-dihydropterin => Dihydropteroate. 6-(Hydroxymethyl)-7,8-dihydropterin + 4-Aminobenzoate <=> Dihydropteroate + H2O (R03066, EC 2.5.1.15). Catalysed by dihydropteroate synthase: folP_1 (MAIC_04730), folP_2 (MAIC_41780).
10. From the product of step 8: 6-Hydroxymethyl-7,8-dihydropterin diphosphate => Dihydropteroate. 6-Hydroxymethyl-7,8-dihydropterin diphosphate + 4-Aminobenzoate <=> Diphosphate + Dihydropteroate (R03067, EC 2.5.1.15). Catalysed by dihydropteroate synthase: folP_1, folP_2.
11. Dihydropteroate => Dihydrofolate. ATP + Dihydropteroate + L-Glutamate <=> ADP + Orthophosphate + Dihydrofolate (R02237, EC 6.3.2.12, 6.3.2.17). Catalysed by dihydrofolate synthase / folylpolyglutamate synthase: MAIC_35990.
12. Dihydrofolate <=> Tetrahydrofolate. Tetrahydrofolate + NAD+ <=> Dihydrofolate + NADH + H+ (R00936, EC 1.5.1.3). Catalysed by dihydrofolate reductase: folA (MAIC_20080). Alternatively: Tetrahydrofolate + NADP+ <=> Dihydrofolate + NADPH + H+ (R00939, EC 1.5.1.3). Catalysed by dihydrofolate reductase: folA.

## Molybdenum cofactor biosynthesis, GTP => molybdenum cofactor (module M00880, partly present)
1. GTP => (8S)-3',8-Cyclo-7,8-dihydroguanosine 5'-triphosphate. GTP + S-Adenosyl-L-methionine + Reduced acceptor <=> (8S)-3',8-Cyclo-7,8-dihydroguanosine 5'-triphosphate + 5'-Deoxyadenosine + L-Methionine + Acceptor (R09394, EC 4.1.99.22). Catalysed by GTP 3',8-cyclase: moaA (MAIC_08240).
2. (8S)-3',8-Cyclo-7,8-dihydroguanosine 5'-triphosphate => Precursor Z. (8S)-3',8-Cyclo-7,8-dihydroguanosine 5'-triphosphate + H2O <=> Precursor Z + Diphosphate (R11372, EC 4.6.1.17). Catalysed by cyclic pyranopterin monophosphate synthase: moaC (MAIC_08190).
3. Precursor Z => Molybdopterin. Precursor Z + 2 Thiocarboxy-[sulfur-carrier protein] <=> Molybdopterin + 2 Sulfur-carrier protein (R09395, EC 2.8.1.12). Catalysed by molybdopterin synthase catalytic subunit: moaE (MAIC_08210).
4. Molybdopterin => Adenylated molybdopterin. Reaction R09726. No gene is listed for this step.
5. Adenylated molybdopterin => Molybdoenzyme molybdenum cofactor. Adenylated molybdopterin + Molybdate <=> Molybdoenzyme molybdenum cofactor + AMP + H2O (R09735, EC 2.10.1.1). Catalysed by molybdopterin molybdotransferase: MAIC_09760, MAIC_49580.

## Further reactions
GTP => 2,5-Diamino-6-(5-phospho-D-ribosylamino)pyrimidin-4(3H)-one. GTP + 4 H2O <=> Formate + 2,5-Diamino-6-(5-phospho-D-ribosylamino)pyrimidin-4(3H)-one + 2 Orthophosphate (R00425, EC 3.5.4.25). Catalysed by 3,4-dihydroxy 2-butanone 4-phosphate synthase / GTP cyclohydrolase II: ribAB (MAIC_23830), ribA1 (MAIC_52580).
7,8-Dihydroneopterin => 7,8-Dihydroxanthopterin. 7,8-Dihydroneopterin + Oxygen <=> 7,8-Dihydroxanthopterin + Formate + Glycolaldehyde (R11037, EC 1.13.11.81). Catalysed by 7,8-dihydroneopterin aldolase/epimerase/oxygenase: folB.
7,8-Dihydroneopterin <=> 7,8-Dihydromonapterin (R11073, EC 5.1.99.8). Catalysed by 7,8-dihydroneopterin aldolase/epimerase/oxygenase: folB.
Dihydrofolate <=> Folate. Dihydrofolate + NAD+ <=> Folate + NADH + H+ (R02235, EC 1.5.1.3). Catalysed by dihydrofolate reductase: folA.
Folate => Tetrahydrofolate. Tetrahydrofolate + 2 NAD+ <=> Folate + 2 NADH + 2 H+ (R00937, EC 1.5.1.3). Catalysed by dihydrofolate reductase: folA.
Tetrahydrofolate <=> THF-L-glutamate. ATP + Tetrahydrofolate + L-Glutamate <=> ADP + Orthophosphate + THF-L-glutamate (R00942, EC 6.3.2.17). Catalysed by dihydrofolate synthase / folylpolyglutamate synthase: MAIC_35990.
Folate => Tetrahydrofolate. Tetrahydrofolate + 2 NADP+ <=> Folate + 2 NADPH + 2 H+ (R00940, EC 1.5.1.3). Catalysed by dihydrofolate reductase: folA.
Dihydrofolate <=> Folate. Dihydrofolate + NADP+ <=> Folate + NADPH + H+ (R02236, EC 1.5.1.3). Catalysed by dihydrofolate reductase: folA.
4a-Hydroxytetrahydrobiopterin => Dihydrobiopterin. 4a-Hydroxytetrahydrobiopterin <=> Dihydrobiopterin + H2O (R04734, EC 4.2.1.96). Catalysed by 4a-hydroxytetrahydrobiopterin dehydratase: MAIC_19550, MAIC_42250.
7,8-Dihydrobiopterin => Tetrahydrobiopterin. Tetrahydrobiopterin + NADP+ <=> 7,8-Dihydrobiopterin + NADPH + H+ (R11765, EC 1.5.1.3). Catalysed by dihydrofolate reductase: folA.
Molybdoenzyme molybdenum cofactor => Guanylyl molybdenum cofactor. Molybdoenzyme molybdenum cofactor + GTP <=> Guanylyl molybdenum cofactor + Diphosphate (R11581, EC 2.7.7.77). Catalysed by molybdenum cofactor guanylyltransferase: mobA (MAIC_36070).
Chorismate => 4-Amino-4-deoxychorismate. Chorismate + L-Glutamine <=> 4-Amino-4-deoxychorismate + L-Glutamate (R01716, EC 2.6.1.85). Catalysed by para-aminobenzoate synthetase component II: MAIC_56300; para-aminobenzoate synthetase component I: pabB (MAIC_10210).
4-Amino-4-deoxychorismate => 4-Aminobenzoate. 4-Amino-4-deoxychorismate <=> 4-Aminobenzoate + Pyruvate (R05553, EC 4.1.3.38). Catalysed by 4-amino-4-deoxychorismate lyase: MAIC_07130.
THF-polyglutamate <=> THF-polyglutamate. ATP + THF-polyglutamate(n) + L-Glutamate <=> ADP + Orthophosphate + THF-polyglutamate(n+1) (R04241, EC 6.3.2.17). Catalysed by dihydrofolate synthase / folylpolyglutamate synthase: MAIC_35990.

## Modules complete in this genome
Tetrahydrofolate biosynthesis, GTP => THF (M00126)
